Galactose metabolism in Oliverpabstia intestinalis

Class: Carbohydrate metabolism. Proteins placed by automatic annotation (unreviewed entries).

Member: UDP-glucose--hexose-1-phosphate uridylyltransferase (EC 2.7.7.12). Genes: galT (FYJ57_03925, A0A7X2P1Y5)
  alpha-D-galactose 1-phosphate + UDP-alpha-D-glucose = alpha-D-glucose 1-phosphate + UDP-alpha-D-galactose [RHEA:13989]
Member: UDP-glucose 4-epimerase (EC 5.1.3.2). Genes: galE (FYJ57_02130, A0A7X2P1U7)
  UDP-alpha-D-glucose = UDP-alpha-D-galactose [RHEA:22168]
